Pyruvate metabolism - Tichowtungia aerotolerans
KEGG pathway taer00620
Organism: Tichowtungia aerotolerans (Prokaryotes > Bacteria > Kiritimatiellota > Tichowtungia)
Derived from the reference map by orthology, which does not show that the pathway is active here.
Class: Metabolism > Carbohydrate metabolism

## Pyruvate oxidation, pyruvate => acetyl-CoA (module M00307, complete in this genome)
Step 1: Pyruvate + Thiamin diphosphate => 2-(alpha-Hydroxyethyl)thiamine diphosphate. Pyruvate + Thiamin diphosphate <=> 2-(alpha-Hydroxyethyl)thiamine diphosphate + CO2 (R00014, EC 1.2.4.1). Catalysed by pyruvate dehydrogenase E1 component: aceE (GT409_11715).
Step 2: 2-(alpha-Hydroxyethyl)thiamine diphosphate + Enzyme N6-(lipoyl)lysine <=> [Dihydrolipoyllysine-residue acetyltransferase] S-acetyldihydrolipoyllysine + Thiamin diphosphate (R03270, EC 1.2.4.1). Catalysed by pyruvate dehydrogenase E1 component: aceE.
Step 3: [Dihydrolipoyllysine-residue acetyltransferase] S-acetyldihydrolipoyllysine <=> Acetyl-CoA + Enzyme N6-(dihydrolipoyl)lysine. Acetyl-CoA + Enzyme N6-(dihydrolipoyl)lysine <=> CoA + [Dihydrolipoyllysine-residue acetyltransferase] S-acetyldihydrolipoyllysine (R02569, EC 2.3.1.12). Catalysed by pyruvate dehydrogenase E2 component (dihydrolipoyllysine-residue acetyltransferase): GT409_11000, GT409_11720.
  Alternative to steps 1-3: Pyruvate => Acetyl-CoA. Pyruvate + CoA + NAD+ <=> Acetyl-CoA + CO2 + NADH + H+ (R00209, EC 1.2.1.104). Catalysed by pyruvate dehydrogenase E1 component: aceE; dihydrolipoyl dehydrogenase: lpdA (GT409_11005); pyruvate dehydrogenase E2 component (dihydrolipoyllysine-residue acetyltransferase): GT409_11000, GT409_11720. Alternatively: 2 Reduced ferredoxin + Acetyl-CoA + CO2 + 2 H+ <=> 2 Oxidized ferredoxin + Pyruvate + CoA (R01196, EC 1.2.7.1). Catalysed by pyruvate-ferredoxin/flavodoxin oxidoreductase: nifJ (GT409_09300). Alternatively: Pyruvate + CoA + Oxidized flavodoxin <=> Acetyl-CoA + CO2 + Reduced flavodoxin (R10866, EC 1.2.8.1). Catalysed by pyruvate-ferredoxin/flavodoxin oxidoreductase: nifJ.
Step 4: Enzyme N6-(dihydrolipoyl)lysine <=> Enzyme N6-(lipoyl)lysine. Enzyme N6-(dihydrolipoyl)lysine + NAD+ <=> Enzyme N6-(lipoyl)lysine + NADH + H+ (R07618, EC 1.8.1.4). Catalysed by dihydrolipoyl dehydrogenase: lpdA.

## Phosphate acetyltransferase-acetate kinase pathway, acetyl-CoA => acetate (module M00579, complete in this genome)
Step 1: Acetyl-CoA <=> Acetyl phosphate. Acetyl-CoA + Orthophosphate <=> CoA + Acetyl phosphate (R00230, EC 2.3.1.8). Catalysed by phosphate acetyltransferase: pta (GT409_08915).
Step 2: Acetyl phosphate <=> Acetate. ATP + Acetate <=> ADP + Acetyl phosphate (R00315, EC 2.7.2.1). Catalysed by acetate kinase: GT409_08920.

## Further reactions
  Pyruvate <=> Phosphoenolpyruvate. ATP + Pyruvate + Orthophosphate <=> AMP + Phosphoenolpyruvate + Diphosphate (R00206, EC 2.7.9.1). Catalysed by pyruvate, orthophosphate dikinase: GT409_02085.
  Phosphoenolpyruvate => Pyruvate. ATP + Pyruvate <=> ADP + Phosphoenolpyruvate (R00200, EC 2.7.1.40). Catalysed by pyruvate kinase: pyk (GT409_06080).
  Acetyl phosphate => Acetate. Acetyl phosphate + H2O <=> Acetate + Orthophosphate (R00317, EC 3.6.1.7). Catalysed by acylphosphatase: GT409_02805.
  (S)-Malate <=> Pyruvate. (S)-Malate + NAD+ <=> Pyruvate + CO2 + NADH + H+ (R00214, EC 1.1.1.38). Catalysed by malate dehydrogenase (oxaloacetate-decarboxylating): GT409_15050.
  Pyruvate => Oxaloacetate. ATP + Pyruvate + HCO3- <=> ADP + Orthophosphate + Oxaloacetate (R00344, EC 6.4.1.1). Catalysed by pyruvate carboxylase subunit B: GT409_13435.
  Acetyl-CoA => Malonyl-CoA. ATP + Acetyl-CoA + HCO3- <=> ADP + Orthophosphate + Malonyl-CoA (R00742, EC 6.4.1.2). Catalysed by acetyl-CoA carboxylase, biotin carboxylase subunit: accC (GT409_01780); acetyl-CoA carboxylase carboxyl transferase subunit alpha: GT409_14515; acetyl-CoA carboxylase carboxyl transferase subunit beta: GT409_15220; acetyl-CoA carboxylase biotin carboxyl carrier protein: accB (GT409_01785).
  Acetyl-CoA => alpha-Isopropylmalate. alpha-Isopropylmalate + CoA <=> Acetyl-CoA + 3-Methyl-2-oxobutanoic acid + H2O (R01213, EC 2.3.3.13). Catalysed by 2-isopropylmalate synthase: GT409_12405, GT409_12520.
  (R)-Lactate <=> Pyruvate. (R)-Lactate + NAD+ <=> Pyruvate + NADH + H+ (R00704, EC 1.1.1.28). Catalysed by D-lactate dehydrogenase: GT409_04730.
  Phosphoenolpyruvate => Pyruvate. Nucleoside triphosphate + Pyruvate <=> NDP + Phosphoenolpyruvate (R02320, EC 2.7.1.40). Catalysed by pyruvate kinase: pyk.
  Oxaloacetate <=> Phosphoenolpyruvate. GTP + Oxaloacetate <=> GDP + Phosphoenolpyruvate + CO2 (R00431, EC 4.1.1.32). Catalysed by phosphoenolpyruvate carboxykinase (GTP): GT409_12450.
  Oxaloacetate <=> Phosphoenolpyruvate. ITP + Oxaloacetate <=> IDP + Phosphoenolpyruvate + CO2 (R00726, EC 4.1.1.32). Catalysed by phosphoenolpyruvate carboxykinase (GTP): GT409_12450.
  Oxaloacetate => Pyruvate. Oxaloacetate + 2 Sodium cation <=> Pyruvate + CO2 + 2 Sodium cation (R12212, EC 7.2.4.2). Catalysed by oxaloacetate decarboxylase (Na+ extruding) subunit gamma: GT409_13440; carboxybiotin decarboxylase: GT409_13430.
  (S)-Malate <=> Fumarate. (S)-Malate <=> Fumarate + H2O (R01082, EC 4.2.1.2). Catalysed by fumarate hydratase, class II: GT409_13255.
  Acetaldehyde <=> Acetyl-CoA. Acetaldehyde + CoA + NAD+ <=> Acetyl-CoA + NADH + H+ (R00228, EC 1.2.1.10). Catalysed by acetaldehyde dehydrogenase / alcohol dehydrogenase: adhE (GT409_02575).
  Ethanol <=> Acetaldehyde. Ethanol + NAD+ <=> Acetaldehyde + NADH + H+ (R00754, EC 1.1.1.1). Catalysed by acetaldehyde dehydrogenase / alcohol dehydrogenase: adhE; alcohol dehydrogenase: GT409_15065.
  (R)-S-Lactoylglutathione => (R)-Lactate. (R)-S-Lactoylglutathione + H2O <=> Glutathione + (R)-Lactate (R01736, EC 3.1.2.6). Catalysed by hydroxyacylglutathione hydrolase: GT409_12445.

## Modules complete in this genome
  Phosphate acetyltransferase-acetate kinase pathway, acetyl-CoA => acetate (M00579)
  Pyruvate oxidation, pyruvate => acetyl-CoA (M00307)
